A KEGG organism pathway
Organism: Mucisphaera calidilacus (Prokaryotes > Bacteria > Planctomycetota > Mucisphaera)
Derived from the reference map by orthology, which does not show that the pathway is active here.

[Genes]
* recJ (Pan265_01390): Single-stranded-DNA-specific exonuclease RecJ [K07462; EC 3.1.-.-]
* ssb (Pan265_20020): Single-stranded DNA-binding protein [K03111]
* recO (Pan265_24820): DNA repair protein RecO [K03584]
* recR (Pan265_06630): Recombination protein RecR [K06187]
* recA (Pan265_07950): Protein RecA [K03553]
* polA (Pan265_19110): DNA polymerase I [K02335; EC 2.7.7.7]
* ruvA (Pan265_02000): Holliday junction ATP-dependent DNA helicase RuvA [K03550]
* ruvB_2 (Pan265_25810): Holliday junction ATP-dependent DNA helicase RuvB [K03551; EC 5.6.2.4]
* ruvC (Pan265_00340): Crossover junction endodeoxyribonuclease RuvC [K01159; EC 3.1.21.10]
* recG (Pan265_15470): ATP-dependent DNA helicase RecG [K03655; EC 5.6.2.4]
* dnaE (Pan265_01790): DNA polymerase III subunit alpha [K02337; EC 2.7.7.7]
* dnaN (Pan265_01270): DNA polymerase III subunit beta [K02338; EC 2.7.7.7]
* dnaX_2 (Pan265_16920): DNA polymerase III subunit tau [K02343; EC 2.7.7.7]
* Pan265_16000: DNA polymerase III subunit delta [K02340; EC 2.7.7.7]
* dnaX_1 (Pan265_01930): DNA polymerase III subunit tau [K02341; EC 2.7.7.7]
* priA (Pan265_04880): Primosomal protein N' [K04066; EC 5.6.2.4]

This pathway is Homologous recombination - Mucisphaera calidilacus.
KEGG pathway mcad03440
Class: Genetic Information Processing > Replication and repair
